Organism: Aethionema arabicum
Source: PlantRegMap
Method: promoter motif matches that lie in conserved elements or pass the FunTFBS conservation filter

Targets with a functional binding site (FunTFBS) (89):
AA102G00003, AA102G00004, AA102G00013, AA102G00138, AA102G00139, AA102G00183, AA102G00257, AA1035G00001, AA10G00042, AA10G00372, AA10G00417, AA10G00473, AA112G00017, AA120G00013, AA15G00099, AA189G00002, AA19G00324, AA19G00411, AA19G00489, AA1G00061, AA1G00124, AA21G00284, AA21G00383, AA25G00023, AA25G00075,
AA25G00146, AA25G00147, AA26G00056, AA26G00541, AA26G00633, AA26G00634, AA26G00769, AA27G00011, AA27G00012, AA27G00069, AA2G00219, AA30G00098, AA30G00146, AA31G00094, AA31G00282, AA32G00097, AA32G00133, AA32G00187, AA32G00279, AA32G00447, AA32G00485, AA32G01169, AA33G00311, AA36G00058, AA38G00030,
AA398G00001, AA39G00058, AA39G00087, AA39G00633, AA39G00634, AA40G00494, AA40G00647, AA44G00263, AA44G00567, AA46G00122, AA46G00181, AA49G00048, AA53G00391, AA53G00622, AA53G00757, AA53G00819, AA53G00881, AA53G00900, AA53G01216, AA53G01341, AA57G00085, AA586G00002, AA5G00197, AA5G00283, AA616G00001,
AA61G00465, AA61G00593, AA61G00609, AA61G00610, AA65G00056, AA69G00004, AA7G00124, AA81G00044, AA87G00097, AA8G00011, AA8G00058, AA8G00132, AA9G00010, AA9G00195

Targets with a motif in a conserved element (423):
AA33G00101, AA3G00015, AA109G00007, AA12G00058, AA60G00187, AA39G00283, AA93G00150, AA89G00007, AA65G00193, AA25G00108, AA3G00144, AA76G00005, AA3G00014, AA20G00122, AA40G00513, AA40G00597, AA96G00032, AA31G00436, AA11G00098, AA15G00279, AA19G00061, AA3G00284, AA29G00242, AA31G00135, AA26G00059,
AA33G00128, AA39G00098, AA29G00208, AA57G00131, AA4G00169, AA30G00291, AA625G00002, AA32G01039, AA32G00801, AA9G00129, AA10G00339, AA10G00470, AA53G01423, AA29G00006, AA281G00001, AA26G00426, AA35G00060, AA37G00056, AA15G00265, AA32G00022, AA176G00005, AA39G00573, AA57G00351, AA5G00039, AA54G00106,
AA77G00030, AA44G00059, AA69G00009, AA53G00761, AA17G00115, AA9G00166, AA45G00034, AA19G00371, AA46G00107, AA26G00001, AA20G00125, AA54G00221, AA52G00007, AA2G00035, AA290G00006, AA32G00526, AA19G00130, AA31G00796, AA40G00073, AA87G00300, AA33G00243, AA31G00233, AA39G00467, AA39G00373, AA96G00164,
AA91G00011, AA19G00085, AA53G00433, AA53G01029, AA8G00093, AA2G00150, AA10G00072, AA14G00027, AA39G00174, AA31G00726, AA18G00229, AA15G00290, AA32G00257, AA30G00172, AA31G00231, AA40G00101, AA20G00092, AA26G00400, AA44G00536, AA39G00574, AA31G00101, AA74G00006, AA60G00202, AA2G00215, AA31G00801,
AA131G00050, AA31G00755, AA13G00045, AA60G00054, AA6G00247, AA39G00658, AA26G00413, AA3G00282, AA32G01077, AA65G00325, AA9G00063, AA10G00328, AA32G00078, AA14G00037, AA53G00729, AA30G00138, AA44G00058, AA19G00438, AA44G00203, AA30G00217, AA10G00231, AA8G00365, AA32G01206, AA31G00781, AA87G00299,
AA39G00416, AA26G00250, AA32G00100, AA57G00045, AA31G00733, AA93G00072, AA39G00454, AA40G00044, AA19G00229, AA19G00420, AA217G00003, AA53G00624, AA54G00194, AA21G00042, AA10G00023, AA529G00004, AA21G00290, AA40G00579, AA100G00006, AA40G00583, AA5G00124, AA32G01197, AA79G00049, AA40G00216, AA21G00450,
AA87G00294, AA14G00012, AA26G00560, AA29G00319, AA44G00188, AA16G00084, AA190G00008, AA7G00079, AA8G00335, AA33G00226, AA3G00285, AA44G00444, AA44G00657, AA57G00130, AA31G00551, AA55G00047, AA57G00195, AA44G00435, AA79G00033, AA19G00125, AA46G00207, AA8G00211, AA65G00183, AA39G00787, AA10G00291,
AA54G00342, AA53G00855, AA22G00076, AA31G00615, AA19G00367, AA26G00213, AA23G00066, AA13G00073, AA39G00717, AA111G00002, AA55G00006, AA46G00193, AA40G00624, AA47G00031, AA139G00016, AA29G00170, AA32G00594, AA39G00603, AA26G00814, AA4G00093, AA5G00161, AA121G00007, AA93G00027, AA32G00545, AA69G00027,
AA39G00596, AA29G00102, AA20G00106, AA36G00024, AA29G00035, AA40G00483, AA96G00059, AA9G00076, AA19G00346, AA25G00130, AA102G00315, AA8G00008, AA709G00001, AA40G00197, AA65G00216, AA3G00232, AA32G00537, AA31G00172, AA123G00061, AA26G00139, AA31G00510, AA32G00011, AA32G00964, AA21G00475, AA53G01412,
AA21G00478, AA4G00309, AA26G00394, AA54G00355, AA26G00125, AA53G00005, AA78G00037, AA30G00144, AA32G01173, AA52G00028, AA53G01373, AA26G00227, AA30G00293, AA40G00251, AA3G00055, AA60G00193, AA33G00345, AA32G00076, AA32G00236, AA70G00027, AA44G00429, AA57G00243, AA39G00492, AA21G00246, AA46G00051,
AA57G00499, AA57G00434, AA53G00775, AA37G00058, AA31G00032, AA10G00380, AA4G00322, AA21G00454, AA10G00353, AA37G00059, AA65G00295, AA21G00239, AA31G00287, AA31G00581, AA34G00044, AA231G00002, AA6G00160, AA39G00184, AA19G00033, AA60G00060, AA19G00293, AA53G01404, AA26G00145, AA31G00298, AA170G00002,
AA61G00660, AA21G00032, AA9G00005, AA57G00133, AA44G00275, AA20G00093, AA30G00036, AA39G00420, AA89G00005, AA53G01004, AA39G00257, AA25G00118, AA87G00229, AA123G00026, AA53G01323, AA77G00034, AA44G00535, AA31G00302, AA57G00251, AA46G00189, AA139G00015, AA32G00521, AA55G00035, AA21G00278, AA8G00257,
AA3G00039, AA26G00159, AA380G00001, AA7G00150, AA7G00039, AA61G00109, AA1G00048, AA44G00477, AA33G00224, AA57G00244, AA30G00178, AA32G00256, AA18G00199, AA60G00207, AA20G00124, AA93G00168, AA26G00122, AA29G00214, AA31G00346, AA54G00256, AA4G00136, AA123G00049, AA4G00156, AA40G00659, AA312G00002,
AA46G00086, AA39G00669, AA57G00250, AA26G00566, AA5G00156, AA53G00434, AA26G00604, AA32G00263, AA40G00126, AA29G00039, AA15G00092, AA15G00173, AA11G00031, AA23G00098, AA37G00057, AA78G00026, AA53G00006, AA60G00248, AA5G00237, AA53G01401, AA31G00463, AA26G00664, AA131G00008, AA57G00219, AA10G00232,
AA32G00836, AA57G00286, AA17G00062, AA31G00511, AA31G00371, AA29G00313, AA60G00082, AA2G00187, AA61G00286, AA19G00213, AA53G00208, AA29G00245, AA10G00242, AA31G00437, AA118G00043, AA8G00196, AA39G00326, AA26G00352, AA61G00154, AA380G00002, AA4G00163, AA45G00033, AA53G00728, AA104G00005, AA107G00003,
AA25G00086, AA21G00280, AA214G00009, AA53G00560, AA109G00019, AA9G00128, AA20G00123, AA38G00075, AA53G01038, AA26G00229, AA2G00111, AA44G00704, AA22G00052, AA20G00121, AA2G00218, AA21G00418, AA61G00155, AA4G00316, AA13G00019, AA31G00462, AA32G00428, AA52G00029, AA3G00234, AA61G00248, AA54G00044,
AA21G00059, AA29G00200, AA40G00116, AA32G00376, AA53G00463, AA11G00091, AA32G01098, AA32G00835, AA53G00801, AA20G00105, AA18G00187, AA40G00544, AA87G00312, AA65G00253, AA10G00284, AA40G00139, AA3G00258, AA34G00048, AA8G00241, AA31G00732, AA32G00358, AA40G00476, AA9G00064

Regulon: AA21G00242 targets
